Glycerol degradation via glycerol kinase pathway in Dictyobacter kobayashii

Class: Polyol metabolism. Proteins placed by automatic annotation (unreviewed entries).

Sub-pathway: sn-glycerol 3-phosphate from glycerol
Step 1 of 1: glycerol kinase (EC 2.7.1.30). Genes: glpK2_1 (KDK_38000, A0A402ALX8), glpK2_2 (KDK_71670, A0A402AWB1)
  glycerol + ATP = sn-glycerol 3-phosphate + ADP + H(+) [RHEA:21644]
